A KEGG organism pathway
Organism: Hemicordylus capensis (graceful crag lizard) (Eukaryotes > Animals > Reptiles > Squamata)
The steps and any description are KEGG's general ones. This genome's genes are matched to them by orthology.

Reaction sequence 1
1) alpha-D-Glucose => alpha-D-Glucose 6-phosphate. ATP + alpha-D-Glucose <=> ADP + alpha-D-Glucose 6-phosphate (R01786, EC 2.7.1.1, 2.7.1.2). Catalysed by hexokinase: 128333941, HK3 (128343551), HK1 (128351706), 128351707; glucokinase: GCK (128333931). Alternatively: alpha-D-Glucose + ADP <=> alpha-D-Glucose 6-phosphate + AMP (R09085, EC 2.7.1.147). Catalysed by ADP-dependent glucokinase: ADPGK (128334832).
2) alpha-D-Glucose 6-phosphate <=> D-Fructose 6-phosphate (R13199, EC 5.3.1.9). Catalysed by glucose-6-phosphate isomerase: GPI (128334375).
3) D-Fructose 6-phosphate => D-Fructose 1,6-bisphosphate. ATP + D-Fructose 6-phosphate <=> ADP + D-Fructose 1,6-bisphosphate (R00756, EC 2.7.1.11). Catalysed by 6-phosphofructokinase 1: PFKP (128329527), PFKM (128342987), PFKL (128350866).
4) D-Fructose 1,6-bisphosphate <=> Glycerone phosphate + D-Glyceraldehyde 3-phosphate (R01068, EC 4.1.2.13). Catalysed by fructose-bisphosphate aldolase, class I: ALDOA (128329182), ALDOC (128336091), ALDOB (128345567).
5) Glycerone phosphate <=> D-Glyceraldehyde 3-phosphate. D-Glyceraldehyde 3-phosphate <=> Glycerone phosphate (R01015, EC 5.3.1.1). Catalysed by triosephosphate isomerase (TIM): TPI1 (128342836).
6) D-Glyceraldehyde 3-phosphate <=> 3-Phospho-D-glyceroyl phosphate. D-Glyceraldehyde 3-phosphate + Orthophosphate + NAD+ <=> 3-Phospho-D-glyceroyl phosphate + NADH + H+ (R01061, EC 1.2.1.12). Catalysed by glyceraldehyde 3-phosphate dehydrogenase (phosphorylating): GAPDH (128345912); glyceraldehyde-3-phosphate dehydrogenase (phosphorylating), spermatogenic: GAPDHS (128332788).
7) 3-Phospho-D-glyceroyl phosphate <=> 3-Phospho-D-glycerate. ATP + 3-Phospho-D-glycerate <=> ADP + 3-Phospho-D-glyceroyl phosphate (R01512, EC 2.7.2.3). Catalysed by phosphoglycerate kinase: PGK1 (128335632).
8) 3-Phospho-D-glycerate <=> 2-Phospho-D-glycerate. 2-Phospho-D-glycerate <=> 3-Phospho-D-glycerate (R01518, EC 5.4.2.11). Catalysed by 2,3-bisphosphoglycerate-dependent phosphoglycerate mutase: PGAM2 (128333987), PGAM1 (128352169); bisphosphoglycerate/phosphoglycerate mutase: BPGM (128327076).
9) 2-Phospho-D-glycerate <=> Phosphoenolpyruvate. 2-Phospho-D-glycerate <=> Phosphoenolpyruvate + H2O (R00658, EC 4.2.1.11). Catalysed by enolase 1/2/3: ENO3 (128329053), ENO1 (128338409), ENO2 (128342824); enolase 4: ENO4 (128349348).
10) Phosphoenolpyruvate => Pyruvate. ATP + Pyruvate <=> ADP + Phosphoenolpyruvate (R00200, EC 2.7.1.40). Catalysed by pyruvate kinase: PKM (128334817); pyruvate kinase isozymes R/L: PKLR (128337174).

Reaction sequence 2
1) Oxaloacetate => Phosphoenolpyruvate. GTP + Oxaloacetate <=> GDP + Phosphoenolpyruvate + CO2 (R00431, EC 4.1.1.32). Catalysed by phosphoenolpyruvate carboxykinase (GTP): PCK1 (128322723), PCK2 (128330381). Alternatively: ITP + Oxaloacetate <=> IDP + Phosphoenolpyruvate + CO2 (R00726, EC 4.1.1.32). Catalysed by phosphoenolpyruvate carboxykinase (GTP): PCK1, PCK2.
2) Phosphoenolpyruvate <=> 2-Phospho-D-glycerate. Reaction R00658 (ENO3, ENO1, ENO2, ENO4), as in step 9 of reaction sequence 1.
3) 2-Phospho-D-glycerate <=> 3-Phospho-D-glycerate. Reaction R01518 (PGAM2, PGAM1, BPGM), as in step 8 of reaction sequence 1.
4) 3-Phospho-D-glycerate <=> 3-Phospho-D-glyceroyl phosphate. Reaction R01512 (PGK1), as in step 7 of reaction sequence 1.
5) 3-Phospho-D-glyceroyl phosphate <=> D-Glyceraldehyde 3-phosphate. Reaction R01061 (GAPDH, GAPDHS), as in step 6 of reaction sequence 1.
6) D-Glyceraldehyde 3-phosphate <=> Glycerone phosphate. Reaction R01015 (TPI1), as in step 5 of reaction sequence 1.
7) Glycerone phosphate + D-Glyceraldehyde 3-phosphate <=> D-Fructose 1,6-bisphosphate. Reaction R01068 (ALDOA, ALDOC, ALDOB), as in step 4 of reaction sequence 1.
8) D-Fructose 1,6-bisphosphate => D-Fructose 6-phosphate. D-Fructose 1,6-bisphosphate + H2O <=> D-Fructose 6-phosphate + Orthophosphate (R00762, EC 3.1.3.11). Catalysed by fructose-1,6-bisphosphatase I: 128346374, 128348001.

Reaction sequence 3
1) Pyruvate + Thiamin diphosphate => 2-(alpha-Hydroxyethyl)thiamine diphosphate. Pyruvate + Thiamin diphosphate <=> 2-(alpha-Hydroxyethyl)thiamine diphosphate + CO2 (R00014, EC 1.2.4.1). Catalysed by pyruvate dehydrogenase E1 component subunit alpha: PDHA1 (128352416); pyruvate dehydrogenase E1 component subunit beta: PDHB (128341755).
2) 2-(alpha-Hydroxyethyl)thiamine diphosphate + Enzyme N6-(lipoyl)lysine <=> [Dihydrolipoyllysine-residue acetyltransferase] S-acetyldihydrolipoyllysine + Thiamin diphosphate (R03270, EC 1.2.4.1). Catalysed by pyruvate dehydrogenase E1 component subunit alpha: PDHA1; pyruvate dehydrogenase E1 component subunit beta: PDHB.
3) [Dihydrolipoyllysine-residue acetyltransferase] S-acetyldihydrolipoyllysine <=> Acetyl-CoA + Enzyme N6-(dihydrolipoyl)lysine. Acetyl-CoA + Enzyme N6-(dihydrolipoyl)lysine <=> CoA + [Dihydrolipoyllysine-residue acetyltransferase] S-acetyldihydrolipoyllysine (R02569, EC 2.3.1.12). Catalysed by pyruvate dehydrogenase E2 component (dihydrolipoyllysine-residue acetyltransferase): DLAT (128333615).
* Alternative to steps 1-3: Pyruvate => Acetyl-CoA. Pyruvate + CoA + NAD+ <=> Acetyl-CoA + CO2 + NADH + H+ (R00209, EC 1.2.1.104). Catalysed by pyruvate dehydrogenase E1 component subunit alpha: PDHA1; pyruvate dehydrogenase E1 component subunit beta: PDHB; dihydrolipoyl dehydrogenase: DLD (128326323); pyruvate dehydrogenase E2 component (dihydrolipoyllysine-residue acetyltransferase): DLAT.
4) Enzyme N6-(dihydrolipoyl)lysine <=> Enzyme N6-(lipoyl)lysine. Enzyme N6-(dihydrolipoyl)lysine + NAD+ <=> Enzyme N6-(lipoyl)lysine + NADH + H+ (R07618, EC 1.8.1.4). Catalysed by dihydrolipoyl dehydrogenase: DLD.

Further reactions
* alpha-D-Glucose <=> beta-D-Glucose (R01602, EC 5.1.3.3). Catalysed by aldose 1-epimerase: GALM (128322266).
* beta-D-Glucose => beta-D-Glucose 6-phosphate. ATP + beta-D-Glucose <=> ADP + beta-D-Glucose 6-phosphate (R01600, EC 2.7.1.1, 2.7.1.2). Catalysed by hexokinase: 128333941, HK3, HK1, 128351707; glucokinase: GCK.
* beta-D-Glucose <=> beta-D-Glucose 6-phosphate. beta-D-Glucose + ADP <=> beta-D-Glucose 6-phosphate + AMP (R09086, EC 2.7.1.147). Catalysed by ADP-dependent glucokinase: ADPGK.
* alpha-D-Glucose 6-phosphate => alpha-D-Glucose. alpha-D-Glucose 6-phosphate + H2O <=> alpha-D-Glucose + Orthophosphate (R01788, EC 3.1.3.9). Catalysed by glucose-6-phosphatase: 128329243, G6PC2 (128330945), G6PC3 (128331778), 128332020.
* alpha-D-Glucose 6-phosphate <=> beta-D-Glucose 6-phosphate (R02739, EC 5.3.1.9). Catalysed by glucose-6-phosphate isomerase: GPI.
* alpha-D-Glucose 6-phosphate <=> beta-D-Fructose 6-phosphate (R02740, EC 5.3.1.9). Catalysed by glucose-6-phosphate isomerase: GPI.
* 3-Phospho-D-glyceroyl phosphate <=> 2,3-Bisphospho-D-glycerate (R01662, EC 5.4.2.4). Catalysed by bisphosphoglycerate/phosphoglycerate mutase: BPGM.
* 2,3-Bisphospho-D-glycerate <=> 3-Phospho-D-glycerate. 2,3-Bisphospho-D-glycerate + Protein histidine <=> 3-Phospho-D-glycerate + Protein N(tau)-phospho-L-histidine (R01516, EC 5.4.2.11). Catalysed by bisphosphoglycerate/phosphoglycerate mutase: BPGM.
* 2,3-Bisphospho-D-glycerate => 2-Phospho-D-glycerate. 2,3-Bisphospho-D-glycerate + H2O <=> 2-Phospho-D-glycerate + Orthophosphate (R09532, EC 3.1.3.80). Catalysed by multiple inositol-polyphosphate phosphatase / 2,3-bisphosphoglycerate 3-phosphatase: MINPP1 (128349689).
* Acetate => Acetyl-CoA. ATP + Acetate + CoA <=> AMP + Diphosphate + Acetyl-CoA (R00235, EC 6.2.1.1). Catalysed by acetyl-CoA synthetase: ACSS1 (128322414), ACSS2 (128323791), 128328325.
* Acetaldehyde <=> Acetate. Acetaldehyde + NAD+ + H2O <=> Acetate + NADH + H+ (R00710, EC 1.2.1.3). Catalysed by aldehyde dehydrogenase (NAD+): ALDH16A1 (128330157), ALDH3A2 (128335894), ALDH2 (128337836); aldehyde dehydrogenase family 9 member A1: ALDH9A1 (128323775); aldehyde dehydrogenase family 7 member A1: ALDH7A1 (128328085).
* Acetaldehyde <=> Acetate. Acetaldehyde + NADP+ + H2O <=> Acetate + NADPH + H+ (R00711, EC 1.2.1.5). Catalysed by aldehyde dehydrogenase (NAD(P)+): ALDH3B1 (128341128).
* (S)-Lactate <=> Pyruvate. (S)-Lactate + NAD+ <=> Pyruvate + NADH + H+ (R00703, EC 1.1.1.27). Catalysed by L-lactate dehydrogenase: LDHB (128327595), 128341038.
* Ethanol <=> Acetaldehyde. Ethanol + NADP+ <=> Acetaldehyde + NADPH + H+ (R00746, EC 1.1.1.2). Catalysed by alcohol dehydrogenase (NADP+): AKR1A1 (128323836).
* Ethanol <=> Acetaldehyde. Ethanol + NAD+ <=> Acetaldehyde + NADH + H+ (R00754, EC 1.1.1.1). Catalysed by S-(hydroxymethyl)glutathione dehydrogenase / alcohol dehydrogenase: 128327965; alcohol dehydrogenase 1/7: 128325700, 128327218, 128327898, 128328251, 128328281, 128328543; alcohol dehydrogenase 4: 128327151.
* D-Glucose 1-phosphate <=> alpha-D-Glucose 6-phosphate (R00959, EC 5.4.2.2). Catalysed by phosphoglucomutase: PGM1 (128322757); phosphoglucomutase / phosphopentomutase: PGM2 (128327359).

This pathway is Glycolysis / Gluconeogenesis - Hemicordylus capensis (graceful crag lizard).
KEGG pathway hcg00010
Class: Metabolism > Carbohydrate metabolism

Modules complete in this genome
* Glycolysis, core module involving three-carbon compounds (M00002)
* Gluconeogenesis, oxaloacetate => fructose-6P (M00003)
* Glycolysis (Embden-Meyerhof pathway), glucose => pyruvate (M00001)
* Pyruvate oxidation, pyruvate => acetyl-CoA (M00307)
